Protein biosynthesis > organelle translation machineries > translation initiation > IF-2 initiation factor
Galdieria sulphuraria, MapMan bin assignment (Mercator4 X4, Ensembl Plants 39)

Identifier: 17.6.3.3
Parent bin: Protein biosynthesis > organelle translation machineries > translation initiation

Genes assigned to this bin (2):
- Gasu_39880 (translation initiation factor IF-2)
- Gasu_40580
